A KEGG organism pathway
Organism: Streptomyces globisporus (Prokaryotes > Bacteria > Actinomycetota > Streptomyces)
Projected from a reference pathway through KEGG orthologs, so not all of it need apply to this organism.

[Reaction sequence 1]
(1) L-Glutamate => 4-Aminobutanoate. L-Glutamate <=> 4-Aminobutanoate + CO2 (R00261, EC 4.1.1.15). Catalysed by glutamate decarboxylase: WQO_15215.
(2) 4-Aminobutanoate <=> Succinate semialdehyde. 4-Aminobutanoate + 2-Oxoglutarate <=> Succinate semialdehyde + L-Glutamate (R01648, EC 2.6.1.19). Catalysed by 4-aminobutyrate aminotransferase: WQO_29135; 4-aminobutyrate aminotransferase / (S)-3-amino-2-methylpropionate transaminase / 5-aminovalerate transaminase: WQO_26365.
(3) Succinate semialdehyde => Succinate. Succinate semialdehyde + NAD+ + H2O <=> Succinate + NADH + H+ (R00713, EC 1.2.1.16). Catalysed by succinate-semialdehyde dehydrogenase / glutarate-semialdehyde dehydrogenase: WQO_01205, gabD2 (WQO_21820), WQO_23235. Alternatively: Succinate semialdehyde + NADP+ + H2O <=> Succinate + NADPH + H+ (R00714, EC 1.2.1.16, 1.2.1.79). Catalysed by succinate-semialdehyde dehydrogenase / glutarate-semialdehyde dehydrogenase: WQO_01205, gabD2, WQO_23235.

[Further reactions]
L-Glutamate <=> Ammonia + 2-Oxoglutarate. L-Glutamate + NAD+ + H2O <=> 2-Oxoglutarate + Ammonia + NADH + H+ (R00243, EC 1.4.1.2). Catalysed by glutamate dehydrogenase: WQO_12825.
L-Glutamate <=> Ammonia + 2-Oxoglutarate. L-Glutamate + NADP+ + H2O <=> 2-Oxoglutarate + Ammonia + NADPH + H+ (R00248, EC 1.4.1.13, 1.4.1.4). Catalysed by glutamate dehydrogenase (NADP+): WQO_22540; glutamate synthase (NADPH) large chain: WQO_07915; glutamate synthase (NADPH) small chain: gltD (WQO_07910).
L-Glutamine + 2-Oxoglutarate => L-Glutamate. 2 L-Glutamate + NADP+ <=> L-Glutamine + 2-Oxoglutarate + NADPH + H+ (R00114, EC 1.4.1.13). Catalysed by glutamate synthase (NADPH) large chain: WQO_07915; glutamate synthase (NADPH) small chain: gltD.
L-Glutamate => L-Glutamine. ATP + L-Glutamate + Ammonia <=> ADP + Orthophosphate + L-Glutamine (R00253, EC 6.3.1.2). Catalysed by glutamine synthetase: WQO_02695, WQO_08750, WQO_08820, WQO_09000.
L-Glutamine => Ammonia + L-Glutamate. L-Glutamine + H2O <=> L-Glutamate + Ammonia (R00256, EC 3.5.1.2, 6.3.5.5). Catalysed by glutaminase: WQO_01180, WQO_10255, WQO_33510; carbamoyl-phosphate synthase large subunit: carB (WQO_05140); carbamoyl-phosphate synthase small subunit: WQO_05145; phosphoribosylformylglycinamidine synthase subunit PurQ / glutaminase: WQO_16355.
L-Glutamine => Carbamoyl phosphate. 2 ATP + L-Glutamine + HCO3- + H2O <=> 2 ADP + Orthophosphate + L-Glutamate + Carbamoyl phosphate (R00575, EC 6.3.5.5). Catalysed by carbamoyl-phosphate synthase large subunit: carB; carbamoyl-phosphate synthase small subunit: WQO_05145.
L-Glutamine => D-Glucosamine 6-phosphate. L-Glutamine + D-Fructose 6-phosphate <=> L-Glutamate + D-Glucosamine 6-phosphate (R00768, EC 2.6.1.16). Catalysed by glutamine---fructose-6-phosphate transaminase (isomerizing): WQO_11815, WQO_21625, WQO_24095.
L-Glutamine => 5-Phosphoribosylamine. 5-Phosphoribosylamine + Diphosphate + L-Glutamate <=> L-Glutamine + 5-Phospho-alpha-D-ribose 1-diphosphate + H2O (R01072, EC 2.4.2.14). Catalysed by amidophosphoribosyltransferase: WQO_16325.
(S)-1-Pyrroline-5-carboxylate <=> L-Glutamate. (S)-1-Pyrroline-5-carboxylate + NAD+ + 2 H2O <=> L-Glutamate + NADH + H+ (R00707, EC 1.2.1.88). Catalysed by 1-pyrroline-5-carboxylate dehydrogenase: WQO_25530.
(S)-1-Pyrroline-5-carboxylate <=> L-Glutamate. (S)-1-Pyrroline-5-carboxylate + NADP+ + 2 H2O <=> L-Glutamate + NADPH + H+ (R00708, EC 1.2.1.88). Catalysed by 1-pyrroline-5-carboxylate dehydrogenase: WQO_25530.
L-Alanine <=> Pyruvate. L-Alanine + 2-Oxoglutarate <=> Pyruvate + L-Glutamate (R00258, EC 2.6.1.2). Catalysed by alanine-synthesizing transaminase: WQO_07600, WQO_22705.
Pyruvate => L-Alanine. L-Alanine + NAD+ + H2O <=> Pyruvate + Ammonia + NADH + H+ (R00396, EC 1.4.1.1). Catalysed by alanine dehydrogenase: WQO_06690.
L-Aspartate <=> Oxaloacetate. L-Aspartate + 2-Oxoglutarate <=> Oxaloacetate + L-Glutamate (R00355, EC 2.6.1.1). Catalysed by aspartate aminotransferase: WQO_21275.
L-Aspartate => Oxaloacetate. L-Aspartate + H2O + Oxygen <=> Oxaloacetate + Ammonia + Hydrogen peroxide (R00357, EC 1.4.3.16). Catalysed by L-aspartate oxidase: WQO_15045.
L-Aspartate => L-Alanine. L-Aspartate <=> L-Alanine + CO2 (R00397, EC 4.1.1.12). Catalysed by aspartate 4-decarboxylase: WQO_11875.
L-Aspartate <=> L-Asparagine. ATP + L-Aspartate + L-Glutamine + H2O <=> AMP + Diphosphate + L-Asparagine + L-Glutamate (R00578, EC 6.3.5.4). Catalysed by asparagine synthase (glutamine-hydrolysing): WQO_19575.
L-Aspartate => N6-(1,2-Dicarboxyethyl)-AMP. GTP + IMP + L-Aspartate <=> GDP + Orthophosphate + N6-(1,2-Dicarboxyethyl)-AMP (R01135, EC 6.3.4.4). Catalysed by adenylosuccinate synthase: WQO_18695.
N6-(1,2-Dicarboxyethyl)-AMP => Fumarate. N6-(1,2-Dicarboxyethyl)-AMP <=> Fumarate + AMP (R01083, EC 4.3.2.2). Catalysed by adenylosuccinate lyase: WQO_04245.
L-Aspartate => N-Carbamoyl-L-aspartate. Carbamoyl phosphate + L-Aspartate <=> Orthophosphate + N-Carbamoyl-L-aspartate (R01397, EC 2.1.3.2). Catalysed by aspartate carbamoyltransferase catalytic subunit: WQO_05160.
L-Aspartate => N-(L-Arginino)succinate. ATP + L-Citrulline + L-Aspartate <=> AMP + Diphosphate + N-(L-Arginino)succinate (R01954, EC 6.3.4.5). Catalysed by argininosuccinate synthase: WQO_05605.
N-(L-Arginino)succinate => Fumarate. N-(L-Arginino)succinate <=> Fumarate + L-Arginine (R01086, EC 4.3.2.1). Catalysed by argininosuccinate lyase: WQO_05600.

This pathway is Alanine, aspartate and glutamate metabolism - Streptomyces globisporus.
KEGG pathway sgb00250
Class: Metabolism > Amino acid metabolism

[Modules complete in this genome]
GABA (gamma-Aminobutyrate) shunt (M00027)
